# RNA processing > organelle machinery > post-transcriptional gene expression regulation > plastidial mRNA processing factor (PPR10)

Organism: Asparagus officinalis
Source: MapMan bin assignment (PLAZA 5.0)

Genes assigned to this bin (2):
- evm.TU.AsparagusV1_05.3492.V1.1
- evm.TU.AsparagusV1_Unassigned.918.V1.1

Identifier: 16.11.5.3
Parent bin: RNA processing > organelle machinery > post-transcriptional gene expression regulation
